67827.25 (emmamglass/ProbioticsAndWomensHealth): Pantothenate and CoA biosynthesis
Organism: Citrobacter werkmanii
15 reactions and 23 genes.
The model file names no subsystems; reactions are grouped by the subsystem or pathway that their identifiers have in BiGG, VMH, KEGG or MetaCyc, so a group may be only a fragment of its pathway.
Identifiers like cfd:CFNIH1_10095 are KEGG genes, often of other species, which seem to stand in for this genome's matching genes.

reaction | equation | compartment | EC | gene rule | PMID
Acetolactate Synthase | 2 Pyruvate + H+ => ALCTT + CO2 | cytosol | 2.2.1.6 | cfd:CFNIH1_10095 or cfd:CFNIH1_10100 or cie:AN232_04580 or msa:Mycsm_04004 or rub:GBA63_11955 or cfd:CFNIH1_04010 or cfd:CFNIH1_04015 or cfd:CFNIH1_06490 | -
2,3-Dihydroxy-3-Methylbutanoate:Nadp+ Oxidoreductase (Isomerizing) | NADPH + H+ + ALCTT <=> 2,3-Dihydroxy-isovalerate + NADP | cytosol | 1.1.1.86 | cie:AN232_04140 | -
2,3-Dihydroxy-3-methylbutanoate hydro-lyase | 2,3-Dihydroxy-isovalerate => H2O + 3-Methyl-2-oxobutanoate | cytosol | 4.2.1.9 | cfd:CFNIH1_04000 | -
3-CH3-2-OXOBUTANOATE-OH-CH3-XFER-RXN | H2O + 3-Methyl-2-oxobutanoate + 5-10-Methylenetetrahydrofolate <=> Tetrahydrofolate + 2-Dehydropantoate | cytosol | 2.1.2.11 | cfd:CFNIH1_10395 | -
(R)-Pantoate:NADP+ 2-oxidoreductase | NADP + Pantoate <=> 2-Dehydropantoate + NADPH + H+ | cytosol | 1.1.1.169 | cfd:CFNIH1_12240 or sdz:Asd1617_00381 | -
ATP:pantothenate 4'-phosphotransferase | Pantetheine + ATP <=> Phosphopantetheine + ADP + H+ | cytosol | 2.7.1.33, 2.7.1.34 | cfd:CFNIH1_07470 | -
Dephospho-CoA nucleotidohydrolase | Dephospho-CoA + H2O <=> Phosphopantetheine + AMP + 2 H+ | cytosol | 3.6.1.9 | cfd:CFNIH1_00845 | -
Pantetheine-Phosphate Adenylyltransferase | ATP + Phosphopantetheine => PPi + Dephospho-CoA | cytosol | 2.7.7.3 | cfd:CFNIH1_05775 | -
Dephospho-Coa Kinase | ATP + Dephospho-CoA => ADP + CoA + H+ | cytosol | 2.7.1.24 | asu:Asuc_0609 or cfd:CFNIH1_10215 | -
[Acyl-carrier-protein] 4'-pantetheine-phosphohydrolase | H2O + ACP <=> apo-ACP + 2 H+ + Phosphopantetheine | cytosol | 3.1.4.14 | cfd:CFNIH1_12110 | -
CoA:apo-[acyl-carrier-protein] pantetheinephosphotransferase | apo-ACP + CoA <=> Adenosine 3-5-bisphosphate + ACP | cytosol | 2.7.8.-, 2.7.8.7 | cfd:CFNIH1_05000 or cfd:CFNIH1_24220 or orb:IPMB12_02670 | -
ATP:pantothenate 4'-phosphotransferase | ATP + PAN <=> 4-phosphopantothenate + ADP + H+ | cytosol | 2.7.1.33 | cfd:CFNIH1_07470 | -
(R)-4'-Phosphopantothenate:L-Cysteine Ligase | 4-phosphopantothenate + CTP + L-Cysteine => PPi + CMP + 2 H+ + (R)-4'-Phosphopantothenoyl-L-cysteine | cytosol | 6.3.2.5 | cfd:CFNIH1_05800 | -
ATP:pantothenate 4'-phosphotransferase | N-Pantothenoylcysteine + ATP <=> (R)-4'-Phosphopantothenoyl-L-cysteine + ADP + H+ | cytosol | 2.7.1.33 | cfd:CFNIH1_07470 | -
N-[(R)-4'-Phosphopantothenoyl]-L-cysteine carboxy-lyase | (R)-4'-Phosphopantothenoyl-L-cysteine + H+ => CO2 + Phosphopantetheine | cytosol | 4.1.1.36 | cfd:CFNIH1_05800 | -